RNA processing > organelle machinery > RNA modification > C-to-U RNA editing > PPR-type RNA editing factor activities > RNA editing factor (MEF37)
Davidia involucrata, MapMan bin assignment (PLAZA 5.0)

Identifier: 16.11.3.3.4.21
Parent bin: RNA processing > organelle machinery > RNA modification > C-to-U RNA editing > PPR-type RNA editing factor activities

Genes assigned to this bin (6):
Dinv28281, Dinv33995, Dinv29510, Dinv17626, Dinv44704, Dinv19687
